D-tagatose 6-phosphate degradation in Vibrio mimicus

Class: Carbohydrate metabolism. Proteins placed by automatic annotation (unreviewed entries).

Other members. Genes: AL544_018745 (A0A2J9V2C5), AL544_018780 (A0A2J9V2C7)
